Virion - Human immunodeficiency virus - Xiphophorus hellerii (green swordtail)
KEGG pathway xhe03260
Organism: Xiphophorus hellerii (green swordtail) (Eukaryotes > Animals > Fishes > other Teleostei)
Derived from the reference map by orthology, which does not show that the pathway is active here.
Class: Genetic Information Processing > Information processing in viruses

Genes:
  116714449: C-C chemokine receptor type 2-like [K04180]
  116721468: C-X-C chemokine receptor type 4-like isoform X1 [K04189]
  cxcr4 (116723587): C-X-C chemokine receptor type 4 [K04189]
  cd4-1 (116717847): T-cell surface glycoprotein CD4-like [K06454]
